L-arginine biosynthesis in Porphyromonas somerae

Class: Amino-acid biosynthesis. Proteins placed by automatic annotation (unreviewed entries).

Sub-pathway: carbamoyl phosphate from bicarbonate
Step 1 of 1: carbamoyl-phosphate synthase (glutamine-hydrolyzing) (EC 6.3.5.5). Genes: carA (HMPREF3185_01959, A0A134B0T4)
  hydrogencarbonate + L-glutamine + 2 ATP + H2O = carbamoyl phosphate + L-glutamate + 2 ADP + phosphate + 2 H(+) [RHEA:18633]
  L-glutamine + H2O = L-glutamate + NH4(+) [RHEA:15889]
